A KEGG organism pathway
Organism: Luteibacter aegosomaticola (Prokaryotes > Bacteria > other Gammaproteobacteria > Luteibacter)
The steps and any description are KEGG's general ones. This genome's genes are matched to them by orthology.

## Reaction sequence 1
1. GTP => 2,5-Diamino-6-(5-phospho-D-ribosylamino)pyrimidin-4(3H)-one. GTP + 4 H2O <=> Formate + 2,5-Diamino-6-(5-phospho-D-ribosylamino)pyrimidin-4(3H)-one + 2 Orthophosphate (R00425, EC 3.5.4.25). Catalysed by 3,4-dihydroxy 2-butanone 4-phosphate synthase / GTP cyclohydrolase II: ribBA (L2Y96_17620).
2. 2,5-Diamino-6-(5-phospho-D-ribosylamino)pyrimidin-4(3H)-one => 5-Amino-6-(5'-phosphoribosylamino)uracil. 2,5-Diamino-6-(5-phospho-D-ribosylamino)pyrimidin-4(3H)-one + H2O <=> 5-Amino-6-(5'-phosphoribosylamino)uracil + Ammonia (R03459, EC 3.5.4.26). Catalysed by diaminohydroxyphosphoribosylaminopyrimidine deaminase / 5-amino-6-(5-phosphoribosylamino)uracil reductase: ribD (L2Y96_17635).
3. 5-Amino-6-(5'-phosphoribosylamino)uracil => 5-Amino-6-(5'-phospho-D-ribitylamino)uracil. 5-Amino-6-(5'-phospho-D-ribitylamino)uracil + NADP+ <=> 5-Amino-6-(5'-phosphoribosylamino)uracil + NADPH + H+ (R03458, EC 1.1.1.193). Catalysed by diaminohydroxyphosphoribosylaminopyrimidine deaminase / 5-amino-6-(5-phosphoribosylamino)uracil reductase: ribD.
4. 5-Amino-6-(5'-phospho-D-ribitylamino)uracil => 5-Amino-6-(1-D-ribitylamino)uracil. 5-Amino-6-(5'-phospho-D-ribitylamino)uracil + H2O <=> 5-Amino-6-(1-D-ribitylamino)uracil + Orthophosphate (R07280, EC 3.1.3.104). Catalysed by FMN hydrolase / 5-amino-6-(5-phospho-D-ribitylamino)uracil phosphatase: L2Y96_19275.
5. New starting compound: D-Ribulose 5-phosphate => L-3,4-Dihydroxybutan-2-one 4-phosphate. D-Ribulose 5-phosphate <=> L-3,4-Dihydroxybutan-2-one 4-phosphate + Formate (R07281, EC 4.1.99.12). Catalysed by 3,4-dihydroxy 2-butanone 4-phosphate synthase / GTP cyclohydrolase II: ribBA.
6. 5-Amino-6-(1-D-ribitylamino)uracil + L-3,4-Dihydroxybutan-2-one 4-phosphate => 6,7-Dimethyl-8-(D-ribityl)lumazine. 5-Amino-6-(1-D-ribitylamino)uracil + L-3,4-Dihydroxybutan-2-one 4-phosphate <=> 6,7-Dimethyl-8-(D-ribityl)lumazine + 2 H2O + Orthophosphate (R04457, EC 2.5.1.78). Catalysed by 6,7-dimethyl-8-ribityllumazine synthase: ribE (L2Y96_17610).
7. 6,7-Dimethyl-8-(D-ribityl)lumazine => Riboflavin. 2 6,7-Dimethyl-8-(D-ribityl)lumazine <=> Riboflavin + 5-Amino-6-(1-D-ribitylamino)uracil (R00066, EC 2.5.1.9). Catalysed by riboflavin synthase: L2Y96_17625.
8. Riboflavin => FMN. ATP + Riboflavin <=> ADP + FMN (R00549, EC 2.7.1.26). Catalysed by riboflavin kinase / FMN adenylyltransferase: L2Y96_16015.
9. FMN => FAD. ATP + FMN <=> Diphosphate + FAD (R00161, EC 2.7.7.2). Catalysed by riboflavin kinase / FMN adenylyltransferase: L2Y96_16015.

## Further reactions
  FMN => Riboflavin. FMN + H2O <=> Riboflavin + Orthophosphate (R00548, EC 3.1.3.102, 3.1.3.2). Catalysed by 4-phytase / acid phosphatase: L2Y96_11800; FMN hydrolase / 5-amino-6-(5-phospho-D-ribitylamino)uracil phosphatase: L2Y96_19275.
  FMN => Reduced FMN. Reduced FMN + NADP+ <=> FMN + NADPH + H+ (R05706, EC 1.5.1.38). Catalysed by FMN reductase: msuE (L2Y96_01845).
  Dimethylallyl diphosphate => Dimethylallyl phosphate. Dimethylallyl diphosphate + H2O <=> Dimethylallyl phosphate + Orthophosphate (R12896, EC 3.6.1.-). Catalysed by ADP-ribose diphosphatase: L2Y96_06315.

The pathway described above: Riboflavin metabolism - Luteibacter aegosomaticola
KEGG pathway laes00740
Class: Metabolism > Metabolism of cofactors and vitamins

## Modules complete in this genome
  Riboflavin biosynthesis, plants and bacteria, GTP => riboflavin/FMN/FAD (M00125)
